# Tubgcp4
Organism: Rattus norvegicus (translated from human by orthology)
Identifier: A0A8I6GK03

Regulation collected from pathway and interaction resources:
Pak5 (Serine/threonine-protein kinase PAK 5) acts on Tubgcp4 [HPRD, PhosphoPoint, SPIKE; PMID 16189514]
Binding partners, no direction known: A0A8I5ZZ48 [HPRD, SPIKE; PMID 16189514]; Ap2b1 [HPRD, SPIKE; PMID 16189514]; Fbf1 [HPRD, SPIKE; PMID 16189514, 19060904]; Gfap [HPRD, SPIKE; PMID 16189514]; Golga2 [HPRD, SPIKE; PMID 16189514]; Krt18 [HPRD, SPIKE; PMID 16189514]; Krt18 [HPRD, SPIKE; PMID 16189514]; Mad1l1 [HPRD, SPIKE; PMID 16189514]; Rprd1b [HPRD, SPIKE; PMID 16189514]; Sdsl [HPRD, SPIKE; PMID 16189514]; Stn1 [HPRD, SPIKE; PMID 16189514]; Tubg1 [HINT, HPRD; PMID 21725292, 26496610, 27015882, 29568061, 31862189, 33355144, 35078983, 35271311, 38305685, 38609661, 10562286]; Vim [HPRD, SPIKE; PMID 16189514]